MapMan bin: Solute transport > channel-mediated transport > voltage-gated cation channel activities > voltage-gated potassium cation channel *(TPK/KCO)
Species: Solanum tuberosum
Database: MapMan bin assignment (Mercator4 v7, UniTato)
Identifier: 24.3.2.3
Parent bin: Solute transport > channel-mediated transport > voltage-gated cation channel activities

Genes assigned to this bin (7):
- LOC102593047 (two-pore potassium channel 3-like)
- Soltu.DM.02G014160
- Soltu.DM.04G009350
- Soltu.DM.06G000370
- Soltu.DM.07G027190
- Soltu.DM.10G001150
- Sotub02g017480
